A KEGG organism pathway
Organism: Flavobacterium johnsoniae UW101 (Prokaryotes > Bacteria > Bacteroidota > Flavobacterium)
Projected from a reference pathway through KEGG orthologs, so not all of it need apply to this organism.

[Genes]
  Fjoh_0724: 5-formyltetrahydrofolate cyclo-ligase [K01934; EC 6.3.3.2]
  Fjoh_1468: dihydrofolate reductase [K00287; EC 1.5.1.3]
  glyA (Fjoh_3410): Glycine hydroxymethyltransferase [K00600; EC 2.1.2.1]
  Fjoh_1471: thymidylate synthase [K00560; EC 2.1.1.45]
  Fjoh_1508: homocysteine S-methyltransferase [K00548; EC 2.1.1.13]
  Fjoh_1510: methionine synthase [K00548; EC 2.1.1.13]

This pathway is Folate transport and metabolism - Flavobacterium johnsoniae UW101.
KEGG pathway fjo04981
Class: Organismal Systems > Digestive system
